AGORA2 Aeromonas hydrophila AH10: Reactions with no subsystem
Organism: Aeromonas hydrophila AH10
21 reactions and 13 genes.

reaction | equation | compartment | EC | gene rule | PMID
ATP synthase (four protons for one ATP), periplasmatic | ADP [cytosol] + 4 H+ [periplasm] + phosphate [cytosol] -> ATP [cytosol] + H2O [cytosol] + 3 H+ [cytosol] | several | - | - | -
cytochrome oxidase bd (ubiquinol-8: 2 protons), periplasmatic | 2 H+ [cytosol] + 0.5 O2 [cytosol] + Ubiquinol-8 [cytosol] -> H2O [cytosol] + 2 H+ [periplasm] + Ubiquinone-8 [cytosol] | several | - | - | -
formate dehydrogenase (quinone-8: 2 protons), periplasmatic | Formate [cytosol] + 3 H+ [cytosol] + Ubiquinone-8 [cytosol] -> CO2 [cytosol] + 2 H+ [periplasm] + Ubiquinol-8 [cytosol] | several | - | - | -
frdo | Reduced ferredoxin + NADP+ -> Oxidized ferredoxin + H+ + NADPH | cytosol | 1.18.1.2 | Aeromonas_hydrophila_AH10__.RAST.CDS.3928 | -
hydrogenase (ubiquinone-8: 2 protons), periplasmatic | Hydrogen [cytosol] + 2 H+ [cytosol] + Ubiquinone-8 [cytosol] -> 2 H+ [periplasm] + Ubiquinol-8 [cytosol] | several | - | - | -
NADH dehydrogenase (ubiquinone-8 ) | H+ + NADH + Ubiquinone-8 -> NAD+ + Ubiquinol-8 | cytosol | 1.6.5.3 | Aeromonas_hydrophila_AH10__.RAST.CDS.254 or Aeromonas_hydrophila_AH10__.RAST.CDS.1781 | -
NADH dehydrogenase (ubiquinone-8 & 3.5 protons), periplasmatic | 4.5 H+ [cytosol] + NADH [cytosol] + Ubiquinone-8 [cytosol] -> 3.5 H+ [periplasm] + NAD+ [cytosol] + Ubiquinol-8 [cytosol] | several | - | - | -
Nitrate reductase (Ubiquinol-8), periplasmatic | 2 H+ [cytosol] + Nitrate [cytosol] + Ubiquinol-8 [cytosol] -> H2O [cytosol] + 2 H+ [periplasm] + Nitrite [cytosol] + Ubiquinone-8 [cytosol] | several | - | - | -
nitrite Reductase (NADH) | 5 H+ + 3 NADH + Nitrite -> 2 H2O + 3 NAD+ + Ammonium | cytosol | 1.7.1.15 | (Aeromonas_hydrophila_AH10__.RAST.CDS.208 or Aeromonas_hydrophila_AH10__.RAST.CDS.207) and Aeromonas_hydrophila_AH10__.RAST.CDS.209 and unknown gene | -
Nitrite reductase (NADP) | 5 H+ + 3 NADPH + Nitrite -> 2 H2O + 3 NADP+ + Ammonium | cytosol | 1.7.1.4 | Aeromonas_hydrophila_AH10__.RAST.CDS.209 or (Aeromonas_hydrophila_AH10__.RAST.CDS.207 or Aeromonas_hydrophila_AH10__.RAST.CDS.208) | -
Cytochrome c nitrite reductase | 6 Ferricytochrome c + 2 H2O + Ammonium <-> 6 Ferrocytochrome C + 8 H+ + Nitrite | cytosol | 1.7.2.2 | Aeromonas_hydrophila_AH10__.RAST.CDS.2537 | -
cytochrome-c oxidase (2 protons) | 2 Ferrocytochrome C + 2 H+ + 0.5 O2 -> 2 Ferricytochrome c + H2O | cytosol | 1.9.3.1 | Aeromonas_hydrophila_AH10__.RAST.CDS.2364 or Aeromonas_hydrophila_AH10__.RAST.CDS.2363 or Aeromonas_hydrophila_AH10__.RAST.CDS.2362 or Aeromonas_hydrophila_AH10__.RAST.CDS.2361 | -
cytochrome oxidase bd (menaquinol-8: 2 protons), periplasmatic | 2 H+ [cytosol] + Menaquinol 8 [cytosol] + 0.5 O2 [cytosol] -> H2O [cytosol] + 2 H+ [periplasm] + Menaquinone 8 [cytosol] | several | - | - | -
Hydrogenase (menaquinone8: 2 protons), periplasmatic | Hydrogen [cytosol] + 2 H+ [cytosol] + Menaquinone 8 [cytosol] -> 2 H+ [periplasm] + Menaquinol 8 [cytosol] | several | - | - | -
Nitrate reductase (Menaquinol-8), periplasmatic | 2 H+ [cytosol] + Menaquinol 8 [cytosol] + Nitrate [cytosol] -> H2O [cytosol] + 2 H+ [periplasm] + Menaquinone 8 [cytosol] + Nitrite [cytosol] | several | - | - | -
NADH dehydrogenase (menaquinone-8 & 0 protons) | H+ + Menaquinone 8 + NADH -> Menaquinol 8 + NAD+ | cytosol | 1.6.5.3 | Aeromonas_hydrophila_AH10__.RAST.CDS.254 or Aeromonas_hydrophila_AH10__.RAST.CDS.1781 | -
Trimethylamine N-oxide reductase menaquinol 8 (extracellular) irreversible, periplasmatic | H+ [periplasm] + Menaquinol 8 [cytosol] + Trimethylamine N-oxide [periplasm] -> H2O [periplasm] + Menaquinone 8 [cytosol] + trimethylamine [periplasm] | several | - | - | -
bio1 | 0.0030965 10-Formyltetrahydrofolate + 0.0030965 2-Demethylmenaquinone 8 + 0.0030965 5-Methyltetrahydrofolate + 0.0030965 acyl carrier protein + 0.025011 Peptidoglycan polymer (n subunits) + 0.0030965 Adenosylcobalamin + 0.42793 L-alanine + 0.0030965 S-Adenosyl-L-methionine + 0.2467 L-arginine + 0.20083 L-asparagine + 0.20083 L-aspartate + 40.1102 ATP + 0.0030965 calcium(2+) + 0.0030965 Chloride + 0.010648 cardiolipin (tetraoctadecanoyl, n-C18:0) + 0.010648 cardiolipin (14-methyl-hexadecanoyl, anteiso-C17) + 0.010648 cardiolipin (15-methyl-hexadecanoyl, iso-C17) + 0.0030965 CoA + 0.0030965 Co2+ + 0.025011 core oligosaccharide lipid A + 0.084104 CTP + 0.0030965 Cu2+ + 0.076147 L-cysteine + 0.012448 dATP + 0.01959 dCTP + 0.01959 dGTP + DNA replication + 0.02504 dTDP-L-rhamnose + 0.012448 dTTP + 0.0030965 FAD + 0.0030965 Fe2+ + 0.0030965 Fe3+ + 0.21909 L-glutamine + 0.21909 L-glutamate + 0.50987 Glycine + 0.0030965 Reduced glutathione + 0.13541 GTP + 35.5403 H2O + 0.079264 L-histidine + 0.2418 L-isoleucine + 0.0030965 potassium + 0.02504 KDO(2)-lipid IV(A) with laurate + 0.37539 L-leucine + 0.28544 L-lysine + 0.1278 L-methionine + 0.0030965 magnesium + 0.0030965 Mn2+ + 0.0030965 Menaquinone 8 + 0.0030965 NAD+ + 0.0030965 NADP+ + 0.010648 phosphatidylethanolamine (dioctadecanoyl, n-C18:0) + 0.010648 Phosphatidylethanolamine (14-methyl-hexadecanoyl, anteiso-C17) + 0.010648 Phosphatidylethanolamine (15-methyl-hexadecanoyl, iso-C17) + 0.010648 Phosphatidylglycerol (dioctadecanoyl, n-C18:0) + 0.010648 Phosphatidylglycerol (14-methyl-hexadecanoyl, anteiso-C17) + 0.010648 Phosphatidylglycerol (15-methyl-hexadecanoyl, iso-C17) + 0.15452 L-phenylalanine + 0.0030965 Protoheme + 0.18435 L-proline + Protein biosynthesis + 0.0030965 Putrescine + 0.0030965 Pyridoxal 5-phosphate + 0.0030965 Ubiquinone-8 + 0.0030965 Riboflavin + RNA transcription + 0.17946 L-serine + 0.0030965 Siroheme + 0.0030965 sulfate + 0.0030965 Spermidine + 0.0030965 5,6,7,8-Tetrahydrofolate + 0.0030965 Thiamine diphosphate + 0.21107 L-threonine + 0.047202 L-tryptophan + 0.12068 L-tyrosine + 0.025011 Undecaprenyl diphosphate + 0.090832 UTP + 0.35223 L-valine + 0.0030965 Zinc -> 0.025011 Peptidoglycan polymer (n-1 subunits) + 40 ADP + 0.0030965 apoprotein + Produced biomass + 0.0030965 Cobinamide + 0.0030965 5,6-Dimethylbenzimidazole + 40 H+ + 39.9969 phosphate + 0.48459 Diphosphate | cytosol | - | - | -
Trimethylamine N-oxide reductase demethylmenaquinol 8 (extracellular), periplasmatic | 2-Demethylmenaquinol 8 [cytosol] + H+ [periplasm] + Trimethylamine N-oxide [periplasm] <-> 2-Demethylmenaquinone 8 [cytosol] + H2O [periplasm] + trimethylamine [periplasm] | several | - | - | -
Hydrogenase (Demethylmenaquinone-8: 2 protons) | 2-Demethylmenaquinone 8 + Hydrogen -> 2-Demethylmenaquinol 8 | cytosol | 1.12.99.6 | Aeromonas_hydrophila_AH10__.RAST.CDS.1863 and Aeromonas_hydrophila_AH10__.RAST.CDS.1860 | -
NADH dehydrogenase (demethylmenaquinone-8 & 0 protons) | 2-Demethylmenaquinone 8 + H+ + NADH -> 2-Demethylmenaquinol 8 + NAD+ | cytosol | 1.6.5.3 | Aeromonas_hydrophila_AH10__.RAST.CDS.1781 or Aeromonas_hydrophila_AH10__.RAST.CDS.254 | -

Genes: Aeromonas_hydrophila_AH10__.RAST.CDS.2364, Aeromonas_hydrophila_AH10__.RAST.CDS.2363, Aeromonas_hydrophila_AH10__.RAST.CDS.2362, Aeromonas_hydrophila_AH10__.RAST.CDS.2361, Aeromonas_hydrophila_AH10__.RAST.CDS.3928, Aeromonas_hydrophila_AH10__.RAST.CDS.1863, Aeromonas_hydrophila_AH10__.RAST.CDS.1860, Aeromonas_hydrophila_AH10__.RAST.CDS.254, Aeromonas_hydrophila_AH10__.RAST.CDS.1781, Aeromonas_hydrophila_AH10__.RAST.CDS.208, Aeromonas_hydrophila_AH10__.RAST.CDS.207, Aeromonas_hydrophila_AH10__.RAST.CDS.209, Aeromonas_hydrophila_AH10__.RAST.CDS.2537